Isoleucine, leucine, valine biosynthesis in Candidatus Giovannonibacteria bacterium

Genome GCA_016432405.1 (Other_Bacteria); 1 of 11 orthologous groups present.

- IlvE, Branched-chain amino acid aminotransferase (COG0115; EC 2.6.1.42): HYW15_01895 (QQG42943.1, 280 aa)
  L-leucine + 2-oxoglutarate = 4-methyl-2-oxopentanoate + L-glutamate
Not found in this genome: IlvA (COG1171), IlvB (COG0028), IlvH (COG0440), IlvC (COG0059), IlvD (COG0129), LeuA (COG0119), LeuC (COG0065), LeuD (COG0066), AspB (COG0436), TyrB (COG1448)
